Pentose phosphate pathway - Nocardiopsis exhalans
KEGG pathway nex00030
Organism: Nocardiopsis exhalans (Prokaryotes > Bacteria > Actinomycetota > Nocardiopsis)
Derived from the reference map by orthology, which does not show that the pathway is active here.
Class: Metabolism > Carbohydrate metabolism

The pentose phosphate pathway is a process of glucose turnover that produces NADPH as reducing equivalents and pentoses as essential parts of nucleotides. There are two different phases in the pathway. One is irreversible oxidative phase in which glucose-6P is converted to ribulose-5P by oxidative decarboxylation, and NADPH is generated. The other is reversible non-oxidative phase in which phosphorylated sugars are interconverted to generate xylulose-5P, ribulose-5P, and ribose-5P. Phosphoribosyl pyrophosphate (PRPP) formed from ribose-5P is an activated compound used in the biosynthesis of histidine and purine/pyrimidine nucleotides. This pathway map also shows the Entner-Doudoroff pathway where 6-P-gluconate is dehydrated and then cleaved into pyruvate and glyceraldehyde-3P.

Pentose phosphate pathway (Pentose phosphate cycle) (module M00004, complete in this genome):
Step 1: beta-D-Glucose 6-phosphate => D-Glucono-1,5-lactone 6-phosphate. beta-D-Glucose 6-phosphate + NADP+ <=> D-Glucono-1,5-lactone 6-phosphate + NADPH + H+ (R02736, EC 1.1.1.363, 1.1.1.49). Catalysed by glucose-6-phosphate 1-dehydrogenase: zwf (NE857_01615), zwf (NE857_22615), zwf (NE857_30710). Alternatively: beta-D-Glucose 6-phosphate + NAD+ <=> D-Glucono-1,5-lactone 6-phosphate + NADH + H+ (R10907, EC 1.1.1.363). Catalysed by glucose-6-phosphate 1-dehydrogenase: zwf.
Step 2: D-Glucono-1,5-lactone 6-phosphate => 6-Phospho-D-gluconate. D-Glucono-1,5-lactone 6-phosphate + H2O <=> 6-Phospho-D-gluconate (R02035, EC 3.1.1.31). Catalysed by 6-phosphogluconolactonase: pgl (NE857_22625).
Step 3: 6-Phospho-D-gluconate => D-Ribulose 5-phosphate. 6-Phospho-D-gluconate + NADP+ <=> D-Ribulose 5-phosphate + CO2 + NADPH + H+ (R01528, EC 1.1.1.44). Catalysed by 6-phosphogluconate dehydrogenase: gnd (NE857_00810). Alternatively: 6-Phospho-D-gluconate + NAD+ <=> D-Ribulose 5-phosphate + CO2 + NADH + H+ (R10221, EC 1.1.1.343). Catalysed by 6-phosphogluconate dehydrogenase: gnd.
Step 4: D-Ribulose 5-phosphate <=> D-Xylulose 5-phosphate (R01529, EC 5.1.3.1). Catalysed by ribulose-phosphate 3-epimerase: rpe (NE857_11315).
Step 5: From the product of step 3: D-Ribulose 5-phosphate <=> D-Ribose 5-phosphate. D-Ribose 5-phosphate <=> D-Ribulose 5-phosphate (R01056, EC 5.3.1.6). Catalysed by ribose 5-phosphate isomerase B: NE857_25645.
Step 6: D-Ribose 5-phosphate + D-Xylulose 5-phosphate <=> Sedoheptulose 7-phosphate + D-Glyceraldehyde 3-phosphate. Sedoheptulose 7-phosphate + D-Glyceraldehyde 3-phosphate <=> D-Ribose 5-phosphate + D-Xylulose 5-phosphate (R01641, EC 2.2.1.1). Catalysed by transketolase: tkt (NE857_22605), NE857_29505.
Step 7: Sedoheptulose 7-phosphate + D-Glyceraldehyde 3-phosphate <=> D-Erythrose 4-phosphate + D-Fructose 6-phosphate (R08575, EC 2.2.1.2). Catalysed by transaldolase: tal (NE857_22610).
Step 8: D-Erythrose 4-phosphate + D-Xylulose 5-phosphate <=> D-Fructose 6-phosphate + D-Glyceraldehyde 3-phosphate. D-Fructose 6-phosphate + D-Glyceraldehyde 3-phosphate <=> D-Erythrose 4-phosphate + D-Xylulose 5-phosphate (R01067, EC 2.2.1.1). Catalysed by transketolase: tkt, NE857_29505.
Step 9: D-Fructose 6-phosphate <=> alpha-D-Glucose 6-phosphate. alpha-D-Glucose 6-phosphate <=> D-Fructose 6-phosphate (R13199, EC 5.3.1.9). Catalysed by glucose-6-phosphate isomerase: pgi (NE857_19960).
Step 10: alpha-D-Glucose 6-phosphate <=> beta-D-Glucose 6-phosphate (R02739, EC 5.3.1.9). Catalysed by glucose-6-phosphate isomerase: pgi.

Entner-Doudoroff pathway, glucose-6P => glyceraldehyde-3P + pyruvate (module M00008, complete in this genome):
Step 1: beta-D-Glucose 6-phosphate => D-Glucono-1,5-lactone 6-phosphate. Reaction R02736 (zwf), as in step 1 of module M00004.
Step 2: D-Glucono-1,5-lactone 6-phosphate => 6-Phospho-D-gluconate. Reaction R02035 (pgl), as in step 2 of module M00004.
Step 3: 6-Phospho-D-gluconate => 2-Dehydro-3-deoxy-6-phospho-D-gluconate. 6-Phospho-D-gluconate <=> 2-Dehydro-3-deoxy-6-phospho-D-gluconate + H2O (R02036, EC 4.2.1.12). Catalysed by phosphogluconate dehydratase: edd (NE857_01620).
Step 4: 2-Dehydro-3-deoxy-6-phospho-D-gluconate <=> D-Glyceraldehyde 3-phosphate + Pyruvate (R05605, EC 4.1.2.14). Catalysed by 2-dehydro-3-deoxyphosphogluconate aldolase / (4S)-4-hydroxy-2-oxoglutarate aldolase: eda (NE857_01625).

Formaldehyde assimilation, ribulose monophosphate pathway (module M00345, partly present):
Step 1: D-Ribulose 5-phosphate + Formaldehyde <=> D-arabino-Hex-3-ulose 6-phosphate. Reaction R05338. No gene is listed for this step.
Step 2: D-arabino-Hex-3-ulose 6-phosphate <=> D-Fructose 6-phosphate. Reaction R05339. No gene is listed for this step.
Step 3: D-Fructose 6-phosphate => D-Fructose 1,6-bisphosphate. ATP + D-Fructose 6-phosphate <=> ADP + D-Fructose 1,6-bisphosphate (R00756, EC 2.7.1.11). Catalysed by ATP-dependent phosphofructokinase / diphosphate-dependent phosphofructokinase: NE857_23495.
Step 4: D-Fructose 1,6-bisphosphate <=> D-Glyceraldehyde 3-phosphate. D-Fructose 1,6-bisphosphate <=> Glycerone phosphate + D-Glyceraldehyde 3-phosphate (R01068, EC 4.1.2.13). Catalysed by fructose-bisphosphate aldolase, class II: fbaA (NE857_02170).

Further reactions:
- D-Ribose 5-phosphate <=> 5-Phospho-alpha-D-ribose 1-diphosphate. ATP + D-Ribose 5-phosphate <=> AMP + 5-Phospho-alpha-D-ribose 1-diphosphate (R01049, EC 2.7.6.1). Catalysed by ribose-phosphate pyrophosphokinase: NE857_11425, NE857_29410.
- 2-Dehydro-3-deoxy-D-gluconate => 2-Dehydro-3-deoxy-6-phospho-D-gluconate. ATP + 2-Dehydro-3-deoxy-D-gluconate <=> ADP + 2-Dehydro-3-deoxy-6-phospho-D-gluconate (R01541, EC 2.7.1.45). Catalysed by 2-dehydro-3-deoxygluconokinase: NE857_32495.
- D-Xylulose 5-phosphate => D-Glyceraldehyde 3-phosphate. D-Xylulose 5-phosphate + Orthophosphate <=> Acetyl phosphate + D-Glyceraldehyde 3-phosphate + H2O (R01621, EC 4.1.2.9). Catalysed by xylulose-5-phosphate/fructose-6-phosphate phosphoketolase: NE857_17355.
- D-Fructose 6-phosphate <=> D-Fructose 1,6-bisphosphate. Diphosphate + D-Fructose 6-phosphate <=> Orthophosphate + D-Fructose 1,6-bisphosphate (R00764, EC 2.7.1.90). Catalysed by ATP-dependent phosphofructokinase / diphosphate-dependent phosphofructokinase: NE857_23495.
- D-Fructose 1,6-bisphosphate => D-Fructose 6-phosphate. D-Fructose 1,6-bisphosphate + H2O <=> D-Fructose 6-phosphate + Orthophosphate (R00762, EC 3.1.3.11). Catalysed by fructose-1,6-bisphosphatase II: glpX (NE857_06540).
- alpha-D-Glucose 6-phosphate <=> beta-D-Fructose 6-phosphate (R02740, EC 5.3.1.9). Catalysed by glucose-6-phosphate isomerase: pgi.
- D-Gluconic acid => 6-Phospho-D-gluconate. ATP + D-Gluconic acid <=> ADP + 6-Phospho-D-gluconate (R01737, EC 2.7.1.12). Catalysed by gluconokinase: NE857_27390.
- D-Ribose <=> D-Ribose 5-phosphate. ATP + D-Ribose <=> ADP + D-Ribose 5-phosphate (R01051, EC 2.7.1.15). Catalysed by ribokinase: NE857_30405.
- 2-Deoxy-D-ribose 5-phosphate <=> D-Glyceraldehyde 3-phosphate. 2-Deoxy-D-ribose 5-phosphate <=> D-Glyceraldehyde 3-phosphate + Acetaldehyde (R01066, EC 4.1.2.4). Catalysed by deoxyribose-phosphate aldolase: deoC (NE857_24120).
- Deoxyribose <=> 2-Deoxy-D-ribose 5-phosphate. 2-Deoxy-D-ribose 5-phosphate + ADP <=> Deoxyribose + ATP (R02750, EC 2.7.1.15). Catalysed by ribokinase: NE857_30405.

Modules complete in this genome:
- Pentose phosphate pathway (Pentose phosphate cycle) (M00004)
- PRPP biosynthesis, ribose-5P => PRPP (M00005)
- Pentose phosphate pathway, oxidative phase, glucose-6P => ribulose-5P (M00006)
- Pentose phosphate pathway, non-oxidative phase, fructose-6P => ribose-5P (M00007)
- Entner-Doudoroff pathway, glucose-6P => glyceraldehyde-3P + pyruvate (M00008)
